Cytoskeleton organisation > plastid movement > accessory motility factor (KAC)
Brassica oleracea, MapMan bin assignment (PLAZA 5.0)

Identifier: 20.5.2
Parent bin: Cytoskeleton organisation > plastid movement

Genes assigned to this bin (1):
- BolC3t18317H
